Glutathione biosynthesis in Duganella fentianensis

Class: Sulfur metabolism. Proteins placed by automatic annotation (unreviewed entries).

Sub-pathway: glutathione from L-cysteine and L-glutamate
Step 1 of 2: glutamate--cysteine ligase (EC 6.3.2.2). Genes: gshA (GTP23_14865, A0A845I3F3)
  L-cysteine + L-glutamate + ATP = gamma-L-glutamyl-L-cysteine + ADP + phosphate + H(+) [RHEA:13285]
Step 2 of 2: glutathione synthase (EC 6.3.2.3). Genes: gshB (GTP23_17190, A0A845HZY1)
  gamma-L-glutamyl-L-cysteine + glycine + ATP = glutathione + ADP + phosphate + H(+) [RHEA:13557]
